Pathway: Biosynthesis of unsaturated fatty acids - Auritidibacter sp. NML130574
KEGG pathway aul01040
Organism: Auritidibacter sp. NML130574 (Prokaryotes > Bacteria > Actinomycetota > Auritidibacter)
The steps and any description are KEGG's general ones. This genome's genes are matched to them by orthology.
Only part of this genome's gene assignments is listed here.
Class: Metabolism > Lipid metabolism

Reactions:
- (6Z,9Z,12Z,15Z,18Z,21Z)-Tetracosahexaenoyl-CoA => (2E,6Z,9Z,12Z,15Z,18Z,21Z)-Tetracosaheptaenoyl-CoA. (6Z,9Z,12Z,15Z,18Z,21Z)-Tetracosahexaenoyl-CoA + Oxygen <=> (2E,6Z,9Z,12Z,15Z,18Z,21Z)-Tetracosaheptaenoyl-CoA + Hydrogen peroxide (R07934, EC 1.3.3.6). Catalysed by acyl-CoA oxidase: DCC27_003545.
- (6Z,9Z,12Z,15Z,18Z)-Tetracosapentaenoyl-CoA => (2E,6Z,9Z,12Z,15Z,18Z)-Tetracosahexaenoyl-CoA. (6Z,9Z,12Z,15Z,18Z)-Tetracosapentaenoyl-CoA + Oxygen <=> (2E,6Z,9Z,12Z,15Z,18Z)-Tetracosahexaenoyl-CoA + Hydrogen peroxide (R07950, EC 1.3.3.6). Catalysed by acyl-CoA oxidase: DCC27_003545.
